Organism: Caballeronia pedi. Proteins placed by automatic annotation (unreviewed entries).

Sub-pathway: UMP from uracil
Step 1 of 1: uracil phosphoribosyltransferase (EC 2.4.2.9). Genes: upp (AWB80_03484, A0A158BFK0)
  UMP + diphosphate = 5-phospho-alpha-D-ribose 1-diphosphate + uracil [RHEA:13017]

Pathway: UMP biosynthesis via salvage pathway (pyrimidine metabolism) in Caballeronia pedi.
